Thiamine diphosphate biosynthesis in Monopterus albus

Class: Cofactor biosynthesis. Proteins placed by automatic annotation (unreviewed entries).

Sub-pathway: thiamine diphosphate from thiamine
Step 1 of 1. Genes: ENSMALG00000007495.1 (A0A3Q3IYB3)
  thiamine + UTP = thiamine diphosphate + UMP + H(+) [RHEA:79423]
